A KEGG organism pathway
Organism: Corynebacterium mustelae (Prokaryotes > Bacteria > Actinomycetota > Corynebacterium)
Projected from a reference pathway through KEGG orthologs, so not all of it need apply to this organism.

Reaction sequence 1:
1) D-Glucose 1-phosphate => dTDP-glucose. dTTP + D-Glucose 1-phosphate <=> Diphosphate + dTDP-glucose (R02328, EC 2.7.7.24). Catalysed by glucose-1-phosphate thymidylyltransferase: rmlA (CMUST_01360).
2) dTDP-glucose => dTDP-4-oxo-6-deoxy-D-glucose. dTDP-glucose <=> dTDP-4-oxo-6-deoxy-D-glucose + H2O (R06513, EC 4.2.1.46). Catalysed by dTDP-glucose 4,6-dehydratase: rmlB (CMUST_01370).
3) dTDP-4-oxo-6-deoxy-D-glucose <=> dTDP-4-dehydro-beta-L-rhamnose (R06514, EC 5.1.3.13). Catalysed by dTDP-4-dehydrorhamnose 3,5-epimerase/reductase: CMUST_01365.
4) dTDP-4-dehydro-beta-L-rhamnose => dTDP-L-rhamnose. dTDP-L-rhamnose + NADP+ <=> dTDP-4-dehydro-beta-L-rhamnose + NADPH + H+ (R02777, EC 1.1.1.133). Catalysed by dTDP-4-dehydrorhamnose 3,5-epimerase/reductase: CMUST_01365.

Further reactions:
* D-Glucose 1-phosphate <=> D-Glucose 6-phosphate (R08639, EC 5.4.2.2). Catalysed by phosphoglucomutase: pgm (CMUST_12690).
* 1D-myo-Inositol 3-phosphate => myo-Inositol. 1D-myo-Inositol 3-phosphate + H2O <=> myo-Inositol + Orthophosphate (R01187, EC 3.1.3.25). Catalysed by myo-inositol-1(or 4)-monophosphatase: CMUST_08930, CMUST_10350.
* D-Glucose => D-Glucose 6-phosphate. ATP + D-Glucose <=> ADP + D-Glucose 6-phosphate (R00299, EC 2.7.1.2). Catalysed by glucokinase: nagK (CMUST_05130), CMUST_04150, glk (CMUST_10970).

The pathway described above: Streptomycin biosynthesis - Corynebacterium mustelae
KEGG pathway cmv00521
Class: Metabolism > Biosynthesis of other secondary metabolites

Modules complete in this genome:
* dTDP-L-Rha biosynthesis, Glc-1P => dTDP-L-Rha (M00793)
